L-proline degradation into L-glutamate in Nocardioides caeni

Class: Amino-acid degradation. Proteins placed by automatic annotation (unreviewed entries).

Sub-pathway: L-glutamate from L-proline
Step 1 of 2: proline dehydrogenase (EC 1.5.5.2). Genes: E9934_11290 (A0A4S8NAM5)
  L-proline + a quinone = (S)-1-pyrroline-5-carboxylate + a quinol + H(+) [RHEA:23784]
Step 2 of 2: L-glutamate gamma-semialdehyde dehydrogenase (EC 1.2.1.88). Genes: pruA (E9934_01405, A0A4S8NMZ6)
  L-glutamate 5-semialdehyde + NAD(+) + H2O = L-glutamate + NADH + 2 H(+) [RHEA:30235]
